Organism: Testicularia cyperi. Proteins placed by automatic annotation (unreviewed entries).

Sub-pathway: L-homocysteine from S-adenosyl-L-homocysteine
Step 1 of 1: adenosylhomocysteinase (EC 3.13.2.1). Genes: BCV70DRAFT_207229 (A0A317XMI8)
  S-adenosyl-L-homocysteine + H2O = L-homocysteine + adenosine [RHEA:21708]

Pathway: L-homocysteine biosynthesis (amino-acid biosynthesis) in Testicularia cyperi.
